Pathway: Melanoma - Ovis canadensis (bighorn sheep)
KEGG pathway ocan05218
Organism: Ovis canadensis (bighorn sheep) (Eukaryotes > Animals > Mammals > Artiodactyla)
The steps and any description are KEGG's general ones. This genome's genes are matched to them by orthology.
Only part of this genome's gene assignments is listed here.
Class: Human Diseases > Cancer: specific types

Melanoma is a form of skin cancer that has a poor prognosis and which is on the rise in Western populations. Melanoma arises from the malignant transformation of pigment-producing cells, melanocytes. The only known environmental risk factor is exposure to ultraviolet (UV) light and in people with fair skin the risk is greatly increased. Melanoma pathogenesis is also driven by genetic factors. Oncogenic NRAS mutations activate both effector pathways Raf-MEK-ERK and PI3K-Akt. The Raf-MEK-ERK pathway may also be activated via mutations in the BRAF gene. The PI3K-Akt pathway may be activated through loss or mutation of the inhibitory tumor suppressor gene PTEN. These mutations arise early during melanoma pathogenesis and are preserved throughout tumor progression. Melanoma development has been shown to be strongly associated with inactivation of the p16INK4a/cyclin dependent kinases 4 and 6/retinoblastoma protein (p16INK4a/CDK4,6/pRb) and p14ARF/human double minute 2/p53 (p14ARF/HMD2/p53) tumor suppressor pathways. MITF and TP53 are implicated in further melanoma progression.

[Interactions and regulation (reference wiring, genes placed by orthology)]
- BRAF activates MAP2K1/MAP2K2 by phosphorylation.
- MAP2K1/MAP2K2 activates MAPK1/MAPK3 by phosphorylation.
- MAPK1/MAPK3 induces expression of CDK4.
- FGF1 group (FGF1, FGF18, FGF10, FGF3, FGF4, FGF8, FGF20, FGF17, FGF6, FGF22, FGF5, FGF7, FGF9, FGF16, FGF23, PDGFA, PDGFD, PDGFC, IGF1, HGF) activates EGFR group (EGFR, FGFR1, PDGFRA, IGF1R, PDGFRB, MET).
- EGFR group activates KRAS/NRAS.
- KRAS/NRAS activates BRAF/RAF1/ARAF and PIK3CD group (PIK3CD, PIK3CA, PIK3CB, PIK3R1, PIK3R2, PIK3R3).
- PIK3CD group activates AKT3/AKT2/AKT1 via Phosphatidylinositol-3,4,5-trisphosphate.
- AKT3/AKT2/AKT1 inhibits BAD.
- BRAF/RAF1/ARAF activates MAP2K1/MAP2K2 by phosphorylation.
- PTEN has lost its interaction with Phosphatidylinositol-3,4,5-trisphosphate.
- MDM2 inhibits TP53.
- TP53 induces expression of CDKN1A.
- CDKN1A inhibits CDK4/CDK6.
- CDK4/CDK6 phosphorylates RB1.
- NRAS activates BRAF/RAF1/ARAF and PIK3CD group.
- TP53 has lost its interaction with CDKN1A, GADD45A/GADD45B, BAX, BAK1 and POLK.
- E2F1/E2F2 dissociates from RB1.

[Genes]
- PIK3CD (138416502): phosphatidylinositol-4,5-bisphosphate 3-kinase catalytic subunit alpha/beta/delta [K00922; EC 2.7.1.153]
- PIK3CA (138423491): phosphatidylinositol-4,5-bisphosphate 3-kinase catalytic subunit alpha/beta/delta [K00922; EC 2.7.1.153]
- PIK3CB (138425832): phosphatidylinositol-4,5-bisphosphate 3-kinase catalytic subunit alpha/beta/delta [K00922; EC 2.7.1.153]
- PTEN (138427841): phosphatidylinositol-3,4,5-trisphosphate 3-phosphatase and dual-specificity protein phosphatase PTEN [K01110; EC 3.1.3.16, 3.1.3.48, 3.1.3.67]
- CDK4 (138437472): cyclin-dependent kinase 4 [K02089; EC 2.7.11.22]
- CDK6 (138439120): cyclin-dependent kinase 6 [K02091; EC 2.7.11.22]
- BAD (138426998): Bcl-2-antagonist of cell death [K02158]
- BAX (138419063): apoptosis regulator BAX [K02159]
- PIK3R1 (138421834): phosphoinositide-3-kinase regulatory subunit alpha/beta/delta [K02649]
- PIK3R2 (138440105): phosphoinositide-3-kinase regulatory subunit alpha/beta/delta [K02649]
- PIK3R3 (138440360): phosphoinositide-3-kinase regulatory subunit alpha/beta/delta [K02649]
- POLK (138443271): DNA polymerase kappa [K03511; EC 2.7.7.7]
- FGF18 (138421584): fibroblast growth factor [K04358]
- FGF10 (138421920): fibroblast growth factor [K04358]
- FGF3 (138426465): fibroblast growth factor [K04358]
- FGF4 (138427126): fibroblast growth factor [K04358]
- FGF8 (138427587): fibroblast growth factor [K04358]
- FGF20 (138430849): fibroblast growth factor [K04358]
- FGF17 (138432614): fibroblast growth factor [K04358]
- FGF6 (138436028): fibroblast growth factor [K04358]
- FGF22 (138441243): fibroblast growth factor [K04358]
- FGF5 (138442930): fibroblast growth factor [K04358]
- FGF7 (138443708): fibroblast growth factor [K04358]
- FGF9 (138446605): fibroblast growth factor [K04358]
- FGF16 (138931095): fibroblast growth factor [K04358]
- PDGFA (138429620): platelet-derived growth factor subunit A [K04359]
- EGFR (138424380): epidermal growth factor receptor [K04361; EC 2.7.10.1]
- FGFR1 (138430961): fibroblast growth factor receptor 1 [K04362; EC 2.7.10.1]
- PDGFRA (138442535): platelet-derived growth factor receptor alpha [K04363; EC 2.7.10.1]
- BRAF (138439564): B-Raf proto-oncogene serine/threonine-protein kinase [K04365; EC 2.7.11.1]
- RAF1 (138424298): RAF proto-oncogene serine/threonine-protein kinase [K04366; EC 2.7.11.1]
- MAP2K1 (138444295): mitogen-activated protein kinase kinase 1 [K04368; EC 2.7.12.2]
- MAP2K2 (138440265): mitogen-activated protein kinase kinase 2 [K04369; EC 2.7.12.2]
- MAPK1 (138422868): mitogen-activated protein kinase 1/3 [K04371; EC 2.7.11.24]
- MAPK3 (138428981): mitogen-activated protein kinase 1/3 [K04371; EC 2.7.11.24]
- GADD45A (138425706): growth arrest and DNA-damage-inducible protein [K04402]
- GADD45B (138441104): growth arrest and DNA-damage-inducible protein [K04402]
- TP53 (138447469): tumor protein p53 [K04451]
- AKT3 (138416431): RAC serine/threonine-protein kinase [K04456; EC 2.7.11.1]
- AKT2 (138418135): RAC serine/threonine-protein kinase [K04456; EC 2.7.11.1]
- AKT1 (138423522): RAC serine/threonine-protein kinase [K04456; EC 2.7.11.1]
- IGF1R (138423343): insulin-like growth factor 1 receptor [K05087; EC 2.7.10.1]
- PDGFRB (138441427): platelet-derived growth factor receptor beta [K05089; EC 2.7.10.1]
- MET (138439316): proto-oncogene tyrosine-protein kinase Met [K05099; EC 2.7.10.1]
- PDGFD (138421065): platelet derived growth factor C/D [K05450]
- PDGFC (138422549): platelet derived growth factor C/D [K05450]
- IGF1 (138437601): insulin-like growth factor 1 [K05459]
- HGF (138438790): hepatocyte growth factor [K05460]
- 138418630: cadherin 1, type 1, E-cadherin [K05689]
- RB1 (138446487): retinoblastoma-associated protein [K06618]
- CDKN1A (138425505): cyclin-dependent kinase inhibitor 1A [K06625]
- MDM2 (138437407): E3 ubiquitin-protein ligase Mdm2 [K06643; EC 2.3.2.27]
- KRAS (138437725): GTPase KRas [K07827]
- NRAS (138446533): GTPase NRas [K07828]
- ARAF (138931044): A-Raf proto-oncogene serine/threonine-protein kinase [K08845; EC 2.7.11.1]
- E2F2 (138434399): transcription factor E2F2 [K09389]
- MITF (138424551): microphthalmia-associated transcription factor [K09455]
- BAK1 (138425733): Bcl-2 homologous antagonist/killer [K14021]
- E2F1 (138417659): transcription factor E2F1 [K17454]
- FGF1 (138441385): fibroblast growth factor 1 [K18496]
- FGF23 (138436030): fibroblast growth factor 23 [K22428]
